# Biotin metabolism - Aquihabitans sp. G128
KEGG pathway aqz00780
Organism: Aquihabitans sp. G128 (Prokaryotes > Bacteria > Actinomycetota > Aquihabitans)
Derived from the reference map by orthology, which does not show that the pathway is active here.
Class: Metabolism > Metabolism of cofactors and vitamins

Biotin (vitamin H or vitamin B7) is the essential cofactor of biotin-dependent carboxylases, such as pyruvate carboxylase and acetyl-CoA carboxylase. Mammals cannot synthesize biotin, while in bacteria, fungi, and plants it is synthesized from pimelate thioester through different pathways. In E. coli and many organisms, pimelate thioester is derived from malonyl-ACP. The pathway starts with the methylation to malonyl-ACP methyl ester, followed by the fatty acid chain elongation cycle to form pimeloyl-ACP methyl ester, which is then demethylated to form pimeloyl-ACP. Pimeloyl-ACP is converted to biotin through the final four steps in the biotin bicyclic ring assembly, which are conserved among biotin-producing organisms. In B. subtilis, biotin is derived from pimeloyl-ACP formed by oxidative cleavage of long-chain acyl-ACPs. Some bacteria synthesize biotin from pimeloyl-CoA derived from pimelate. Biotin is covalently attached to biotin-dependent carboxylase by biotin protein ligase, also known as holocarboxylase synthase in mammals, to form an active holocarboxylase. After degradation of the biotinylated carboxylase into biocytin, it is further degraded by biotinidase to release free biotin, which is recycled in holocarboxylase synthesis. Biotin is catabolized by beta-oxidation of the valeric acid side chain or oxidation of sulfur in the heterocyclic ring.

## Biotin biosynthesis, pimeloyl-ACP/CoA => biotin (module M00123, complete in this genome)
1. Pimeloyl-[acyl-carrier protein] => 8-Amino-7-oxononanoate. Pimeloyl-[acyl-carrier protein] + L-Alanine <=> 8-Amino-7-oxononanoate + Acyl-carrier protein + CO2 (R10124, EC 2.3.1.47). Catalysed by 8-amino-7-oxononanoate synthase: KSP35_19390.
2. New starting compound: Pimeloyl-CoA => 8-Amino-7-oxononanoate. Pimeloyl-CoA + L-Alanine <=> 8-Amino-7-oxononanoate + CoA + CO2 (R03210, EC 2.3.1.47). Catalysed by 8-amino-7-oxononanoate synthase: KSP35_19390.
3. 8-Amino-7-oxononanoate => 7,8-Diaminononanoate. S-Adenosyl-L-methionine + 8-Amino-7-oxononanoate <=> S-Adenosyl-4-methylthio-2-oxobutanoate + 7,8-Diaminononanoate (R03231, EC 2.6.1.62). Catalysed by adenosylmethionine---8-amino-7-oxononanoate aminotransferase: bioA (KSP35_19395).
4. 7,8-Diaminononanoate => Dethiobiotin. ATP + 7,8-Diaminononanoate + CO2 <=> ADP + Orthophosphate + Dethiobiotin (R03182, EC 6.3.3.3). Catalysed by dethiobiotin synthetase: KSP35_19385.
5. Dethiobiotin => Biotin. Dethiobiotin + Sulfur donor + 2 S-Adenosyl-L-methionine + 2 e- + 2 H+ <=> Biotin + 2 L-Methionine + 2 5'-Deoxyadenosine (R01078, EC 2.8.1.6). Catalysed by biotin synthase: bioB (KSP35_09005).

## Pimeloyl-ACP biosynthesis, BioC-BioH pathway, malonyl-ACP => pimeloyl-ACP (module M00572, partly present)
1. Malonyl-[acyl-carrier protein] => Malonyl-[acp] methyl ester. Reaction R09543. No gene is listed for this step.
2. Malonyl-[acp] methyl ester => 3-Ketoglutaryl-[acp] methyl ester. Malonyl-[acp] methyl ester + Malonyl-[acyl-carrier protein] <=> 3-Ketoglutaryl-[acp] methyl ester + CO2 + Acyl-carrier protein (R10115, EC 2.3.1.179). Catalysed by 3-oxoacyl-[acyl-carrier-protein] synthase II: fabF (KSP35_01020).
3. 3-Ketoglutaryl-[acp] methyl ester => 3-Hydroxyglutaryl-[acp] methyl ester. 3-Ketoglutaryl-[acp] methyl ester + NADPH + H+ <=> 3-Hydroxyglutaryl-[acp] methyl ester + NADP+ (R10116, EC 1.1.1.100). Catalysed by 3-oxoacyl-[acyl-carrier protein] reductase: KSP35_00980, fabG (KSP35_01030).
4. 3-Hydroxyglutaryl-[acp] methyl ester => Enoylglutaryl-[acp] methyl ester. 3-Hydroxyglutaryl-[acp] methyl ester <=> Enoylglutaryl-[acp] methyl ester + H2O (R10117, EC 4.2.1.59). Catalysed by 3-hydroxyacyl-[acyl-carrier-protein] dehydratase: fabZ (KSP35_01050).
5. Enoylglutaryl-[acp] methyl ester => Glutaryl-[acp] methyl ester. Reaction R10118. No gene is listed for this step.
6. Glutaryl-[acp] methyl ester => 3-Ketopimeloyl-[acp] methyl ester. Glutaryl-[acp] methyl ester + Malonyl-[acyl-carrier protein] <=> 3-Ketopimeloyl-[acp] methyl ester + CO2 + Acyl-carrier protein (R10119, EC 2.3.1.179). Catalysed by 3-oxoacyl-[acyl-carrier-protein] synthase II: fabF.
7. 3-Ketopimeloyl-[acp] methyl ester => 3-Hydroxypimeloyl-[acp] methyl ester. 3-Ketopimeloyl-[acp] methyl ester + NADPH + H+ <=> 3-Hydroxypimeloyl-[acp] methyl ester + NADP+ (R10120, EC 1.1.1.100). Catalysed by 3-oxoacyl-[acyl-carrier protein] reductase: KSP35_00980, fabG.
8. 3-Hydroxypimeloyl-[acp] methyl ester => Enoylpimeloyl-[acp] methyl ester. 3-Hydroxypimeloyl-[acp] methyl ester <=> Enoylpimeloyl-[acp] methyl ester + H2O (R10121, EC 4.2.1.59). Catalysed by 3-hydroxyacyl-[acyl-carrier-protein] dehydratase: fabZ.
9. Enoylpimeloyl-[acp] methyl ester => Pimeloyl-[acyl-carrier protein] methyl ester. Reaction R10122. No gene is listed for this step.
10. Pimeloyl-[acyl-carrier protein] methyl ester => Pimeloyl-[acyl-carrier protein]. Reaction R09725. No gene is listed for this step.

## Further reactions
* 8-Amino-7-(carboxyamino)nonanoate => Dethiobiotin. 8-Amino-7-(carboxyamino)nonanoate + ATP <=> Dethiobiotin + ADP + Orthophosphate (R12934, EC 6.3.3.3). Catalysed by dethiobiotin synthetase: KSP35_19385.
* Biotin => Biotinyl-5'-AMP. ATP + Biotin <=> Diphosphate + Biotinyl-5'-AMP (R01074, EC 6.3.4.15). Catalysed by BirA family transcriptional regulator, biotin operon repressor / biotin---[acetyl-CoA-carboxylase] ligase: KSP35_00785.
* Biotinyl-5'-AMP => Holo-[carboxylase]. Biotinyl-5'-AMP + Apo-[carboxylase] <=> AMP + Holo-[carboxylase] (R05145, EC 6.3.4.15). Catalysed by BirA family transcriptional regulator, biotin operon repressor / biotin---[acetyl-CoA-carboxylase] ligase: KSP35_00785.

## Modules complete in this genome
* Biotin biosynthesis, pimeloyl-ACP/CoA => biotin (M00123)
